Organism: Planktothrix tepida PCC 9214. Proteins placed by automatic annotation (unreviewed entries).

Member: fructose-bisphosphatase (EC 3.1.3.11); sedoheptulose-bisphosphatase (EC 3.1.3.37). Genes: glpX (PL9214290797, A0A1J1LG89)
  beta-D-fructose 1,6-bisphosphate + H2O = beta-D-fructose 6-phosphate + phosphate [RHEA:11064]
  D-sedoheptulose 1,7-bisphosphate + H2O = D-sedoheptulose 7-phosphate + phosphate [RHEA:17461]

Pathway: Calvin cycle (carbohydrate biosynthesis) in Planktothrix tepida PCC 9214.
